A KEGG organism pathway
Organism: Cupriavidus nantongensis (Prokaryotes > Bacteria > Betaproteobacteria > Cupriavidus)
Projected from a reference pathway through KEGG orthologs, so not all of it need apply to this organism.

## Reaction sequence 1 (genes listed for only part of it)
(1) Acetyl-CoA + Oxaloacetate <=> Citrate. Citrate + CoA <=> Acetyl-CoA + H2O + Oxaloacetate (R00351, EC 2.3.3.1, 2.3.3.5). Catalysed by citrate synthase: gltA (A2G96_16370), A2G96_22080, A2G96_29235, A2G96_30575, A2G96_03470, A2G96_04610; 2-methylcitrate synthase: A2G96_16415, A2G96_12245.
(2) Citrate <=> cis-Aconitate. Citrate <=> cis-Aconitate + H2O (R01325, EC 4.2.1.3). Catalysed by aconitate hydratase A / 2-methylisocitrate dehydratase: acnA (A2G96_16425).
(3) cis-Aconitate <=> Isocitrate. Isocitrate <=> cis-Aconitate + H2O (R01900, EC 4.2.1.3). Catalysed by aconitate hydratase A / 2-methylisocitrate dehydratase: acnA.
(4) Isocitrate => Glyoxylate. Isocitrate <=> Succinate + Glyoxylate (R00479, EC 4.1.3.1). Catalysed by isocitrate/methylisocitrate lyase: A2G96_21880, A2G96_14600.
(5) Acetyl-CoA + Glyoxylate => (S)-Malate. Reaction R00472 or R00473 then R10612. No gene is listed for this step.
(6) (S)-Malate <=> Oxaloacetate. (S)-Malate + NAD+ <=> Oxaloacetate + NADH + H+ (R00342, EC 1.1.1.37). Catalysed by malate dehydrogenase: A2G96_16405.

## Reaction sequence 2 (genes listed for only part of it)
(1) D-Ribulose 1,5-bisphosphate => 2-Phosphoglycolate + 3-Phospho-D-glycerate. Reaction R03140. No gene is listed for this step.
(2) 2-Phosphoglycolate => Glycolate. 2-Phosphoglycolate + H2O <=> Glycolate + Orthophosphate (R01334, EC 3.1.3.18). Catalysed by phosphoglycolate phosphatase: A2G96_16115, A2G96_20390.
(3) Glycolate + Oxygen <=> Glyoxylate + Hydrogen peroxide (R00475, EC 1.1.3.15). Catalysed by glycolate dehydrogenase FAD-linked subunit: A2G96_19330, A2G96_11410; glycolate dehydrogenase FAD-binding subunit: glcE (A2G96_19340), glcE (A2G96_11415); glycolate dehydrogenase iron-sulfur subunit: glcF (A2G96_19345), glcF (A2G96_11420).
(4) Hydrogen peroxide => Oxygen. 2 Hydrogen peroxide <=> Oxygen + 2 H2O (R00009, EC 1.11.1.6). Catalysed by catalase: A2G96_19405, A2G96_22680.
(5) From the product of step 3: Glyoxylate + L-Glutamate => 2-Oxoglutarate + Glycine. Glycine + 2-Oxoglutarate <=> Glyoxylate + L-Glutamate (R00372, EC 2.6.1.44). Catalysed by alanine-glyoxylate transaminase / serine-glyoxylate transaminase / serine-pyruvate transaminase: A2G96_27940.
- Alternative to step 5: Glyoxylate => Glycine. L-Alanine + Glyoxylate <=> Pyruvate + Glycine (R00369, EC 2.6.1.44). Catalysed by alanine-glyoxylate transaminase / serine-glyoxylate transaminase / serine-pyruvate transaminase: A2G96_27940.
(6) Glycine => L-Serine. 5,10-Methylenetetrahydrofolate + Glycine + H2O <=> Tetrahydrofolate + L-Serine (R00945, EC 2.1.2.1). Catalysed by glycine hydroxymethyltransferase: glyA (A2G96_18005).
(7) L-Serine + Glyoxylate <=> Hydroxypyruvate + Glycine (R00588, EC 2.6.1.45). Catalysed by alanine-glyoxylate transaminase / serine-glyoxylate transaminase / serine-pyruvate transaminase: A2G96_27940.
(8) Hydroxypyruvate => D-Glycerate. D-Glycerate + NAD+ <=> Hydroxypyruvate + NADH + H+ (R01388, EC 1.1.1.81). Catalysed by glyoxylate/hydroxypyruvate/2-ketogluconate reductase: A2G96_16155. Alternatively: D-Glycerate + NADP+ <=> Hydroxypyruvate + NADPH + H+ (R01392, EC 1.1.1.79, 1.1.1.81). Catalysed by glyoxylate/hydroxypyruvate/2-ketogluconate reductase: A2G96_16155.
(9) D-Glycerate => 3-Phospho-D-glycerate. Reaction R01514. No gene is listed for this step.
(10) From the product of step 7: Glycine => Ammonia. Glycine + Tetrahydrofolate + NAD+ <=> 5,10-Methylenetetrahydrofolate + Ammonia + CO2 + NADH + H+ (R01221, EC 1.4.1.27). Catalysed by glycine cleavage system P protein (glycine dehydrogenase): A2G96_00530; dihydrolipoyl dehydrogenase: A2G96_16645, A2G96_27265, A2G96_07565, A2G96_15055; glycine cleavage system T protein (aminomethyltransferase): A2G96_00520; glycine cleavage system H protein: A2G96_00525.

## Further reactions
- Acetyl-CoA => Acetoacetyl-CoA. 2 Acetyl-CoA <=> CoA + Acetoacetyl-CoA (R00238, EC 2.3.1.9). Catalysed by acetyl-CoA C-acetyltransferase: A2G96_23775, A2G96_24900, A2G96_30330, A2G96_01930, A2G96_07170, A2G96_09330, A2G96_10265, A2G96_10300, A2G96_10795.
- Acetoacetyl-CoA => (R)-3-Hydroxybutanoyl-CoA. (R)-3-Hydroxybutanoyl-CoA + NADP+ <=> Acetoacetyl-CoA + NADPH + H+ (R01977, EC 1.1.1.36). Catalysed by acetoacetyl-CoA reductase: A2G96_08650, A2G96_10270, A2G96_14300.
- Glyoxylate => 2-Hydroxy-3-oxopropanoate. 2 Glyoxylate <=> 2-Hydroxy-3-oxopropanoate + CO2 (R00013, EC 4.1.1.47). Catalysed by tartronate-semialdehyde synthase: A2G96_00420.
- Formate <=> CO2. Formate + NAD+ <=> H+ + CO2 + NADH (R00519, EC 1.17.1.9). Catalysed by formate dehydrogenase major subunit: A2G96_18420, A2G96_25105, A2G96_04365; formate dehydrogenase iron-sulfur subunit: A2G96_18415, A2G96_04360; formate dehydrogenase subunit delta: A2G96_04375; formate dehydrogenase subunit gamma: A2G96_18405, A2G96_04355; formate dehydrogenase beta subunit: A2G96_25100.
- Oxalyl-CoA => Formyl-CoA. Oxalyl-CoA <=> Formyl-CoA + CO2 (R01908, EC 4.1.1.8). Catalysed by oxalyl-CoA decarboxylase: A2G96_25015.
- Formyl-CoA => Oxalyl-CoA + Formate. Formyl-CoA + Oxalate <=> Formate + Oxalyl-CoA (R07290, EC 2.8.3.16). Catalysed by formyl-CoA transferase: A2G96_24990, A2G96_25020.
- Glycolate <=> Glyoxylate. Glycolate + NADP+ <=> Glyoxylate + NADPH + H+ (R00465, EC 1.1.1.79). Catalysed by glyoxylate/hydroxypyruvate/2-ketogluconate reductase: A2G96_16155.
- Glycolate => Glyoxylate. Glycolate + Acceptor <=> Glyoxylate + Reduced acceptor (R00476, EC 1.1.99.14). Catalysed by glycolate dehydrogenase FAD-linked subunit: A2G96_19330, A2G96_11410; glycolate dehydrogenase FAD-binding subunit: glcE; glycolate dehydrogenase iron-sulfur subunit: glcF.
- Hydroxypyruvate <=> 2-Hydroxy-3-oxopropanoate (R01394, EC 5.3.1.22). Catalysed by hydroxypyruvate isomerase: A2G96_00425.
- D-Glycerate <=> 2-Hydroxy-3-oxopropanoate. D-Glycerate + NAD+ <=> 2-Hydroxy-3-oxopropanoate + NADH + H+ (R01745, EC 1.1.1.60). Catalysed by 2-hydroxy-3-oxopropionate reductase: A2G96_27960, A2G96_00430, A2G96_18760.
- D-Glycerate <=> 2-Hydroxy-3-oxopropanoate. D-Glycerate + NADP+ <=> 2-Hydroxy-3-oxopropanoate + NADPH + H+ (R01747, EC 1.1.1.60). Catalysed by 2-hydroxy-3-oxopropionate reductase: A2G96_27960, A2G96_00430, A2G96_18760.
- D-Glycerate => 2-Phospho-D-glycerate. D-Glycerate + ATP <=> 2-Phospho-D-glycerate + ADP (R08572, EC 2.7.1.165). Catalysed by glycerate 2-kinase: A2G96_00435, A2G96_03560.
- Acetate => Acetyl-CoA. ATP + Acetate + CoA <=> AMP + Diphosphate + Acetyl-CoA (R00235, EC 6.2.1.1). Catalysed by acetyl-CoA synthetase: A2G96_15865, A2G96_27240, A2G96_07000.
- (R,R)-Tartaric acid <=> Oxaloacetate. (R,R)-Tartaric acid <=> Oxaloacetate + H2O (R00339, EC 4.2.1.32). Catalysed by L(+)-tartrate dehydratase alpha subunit: A2G96_22160; L(+)-tartrate dehydratase beta subunit: A2G96_22165.
- 4-Hydroxy-2-oxoglutarate <=> Pyruvate + Glyoxylate (R00470, EC 4.1.3.42). Catalysed by 2-dehydro-3-deoxyphosphogluconate aldolase / (4S)-4-hydroxy-2-oxoglutarate aldolase: A2G96_26575.
- N-Formylderivatives => Formate. Formamide + H2O <=> Formate + Ammonia (R00524, EC 3.5.1.49). Catalysed by formamidase: A2G96_31430.
- N-Formylderivatives => Formate. N-Formyl-L-glutamate + H2O <=> Formate + L-Glutamate (R00525, EC 3.5.1.68). Catalysed by N-formylglutamate deformylase: A2G96_18915.
- N-Formylderivatives => Formate. 10-Formyltetrahydrofolate + H2O <=> Formate + Tetrahydrofolate (R00944, EC 3.5.1.10). Catalysed by formyltetrahydrofolate deformylase: purU (A2G96_15770).
- N-Formylderivatives => Formate. L-Formylkynurenine + H2O <=> Formate + L-Kynurenine (R01959, EC 3.5.1.9). Catalysed by arylformamidase: A2G96_18765; arylformamidase: A2G96_17645.
- meso-Tartaric acid <=> 2-Hydroxy-3-oxosuccinate. meso-Tartaric acid + NAD+ <=> 2-Hydroxy-3-oxosuccinate + NADH + H+ (R02545, EC 1.1.1.93). Catalysed by tartrate dehydrogenase/decarboxylase / D-malate dehydrogenase: A2G96_22380, A2G96_03555.
- (R,R)-Tartaric acid <=> 2-Hydroxy-3-oxosuccinate. (R,R)-Tartaric acid + NAD+ <=> 2-Hydroxy-3-oxosuccinate + NADH + H+ (R06180, EC 1.1.1.93). Catalysed by tartrate dehydrogenase/decarboxylase / D-malate dehydrogenase: A2G96_22380, A2G96_03555.

## Other genes on the map
- A2G96_14315: malate synthase
- A2G96_22870: aconitate hydratase
- A2G96_02010: glyoxylate/hydroxypyruvate reductase

Name of this pathway: Glyoxylate and dicarboxylate metabolism - Cupriavidus nantongensis
KEGG pathway cnan00630
Class: Metabolism > Carbohydrate metabolism

## Modules complete in this genome
- Glyoxylate cycle (M00012)
- Glycine cleavage system (M00621)
